Cytoskeleton organisation > nuclear dynamics > nuclear envelope to cytoskeleton bridging > actin cytoskeleton connecting factor (SINE)
Spirodela polyrhiza, MapMan bin assignment (MapMan store resource 545)

Identifier: 20.4.1.1
Parent bin: Cytoskeleton organisation > nuclear dynamics > nuclear envelope to cytoskeleton bridging

Genes assigned to this bin (1):
- spipo3g0084500
